Monobactam biosynthesis - Raineyella fluvialis
KEGG pathway rain00261
Organism: Raineyella fluvialis (Prokaryotes > Bacteria > Actinomycetota > Raineyella)
Derived from the reference map by orthology, which does not show that the pathway is active here.
Class: Metabolism > Biosynthesis of other secondary metabolites

Reactions
- L-Aspartate => 4-Phospho-L-aspartate. ATP + L-Aspartate <=> ADP + 4-Phospho-L-aspartate (R00480, EC 2.7.2.4). Catalysed by aspartate kinase: Rai3103_03315.
- Sulfate => Adenylyl sulfate. ATP + Sulfate <=> Diphosphate + Adenylyl sulfate (R00529, EC 2.7.7.4). Catalysed by sulfate adenylyltransferase subunit 1: Rai3103_14460; sulfate adenylyltransferase subunit 2: cysD (Rai3103_14455).
- Pyruvate + L-Aspartate 4-semialdehyde => (2S,4S)-4-Hydroxy-2,3,4,5-tetrahydrodipicolinate. L-Aspartate 4-semialdehyde + Pyruvate <=> (2S,4S)-4-Hydroxy-2,3,4,5-tetrahydrodipicolinate + H2O (R10147, EC 4.3.3.7). Catalysed by 4-hydroxy-tetrahydrodipicolinate synthase: dapA (Rai3103_11300).
- (2S,4S)-4-Hydroxy-2,3,4,5-tetrahydrodipicolinate => 2,3,4,5-Tetrahydrodipicolinate. 2,3,4,5-Tetrahydrodipicolinate + NAD+ + H2O <=> (2S,4S)-4-Hydroxy-2,3,4,5-tetrahydrodipicolinate + NADH + H+ (R04198, EC 1.17.1.8). Catalysed by 4-hydroxy-tetrahydrodipicolinate reductase: Rai3103_16335.
- (2S,4S)-4-Hydroxy-2,3,4,5-tetrahydrodipicolinate => 2,3,4,5-Tetrahydrodipicolinate. 2,3,4,5-Tetrahydrodipicolinate + NADP+ + H2O <=> (2S,4S)-4-Hydroxy-2,3,4,5-tetrahydrodipicolinate + NADPH + H+ (R04199, EC 1.17.1.8). Catalysed by 4-hydroxy-tetrahydrodipicolinate reductase: Rai3103_16335.

Other genes on the map
- Rai3103_09970: aspartate-semialdehyde dehydrogenase [K00133; EC 1.2.1.11]
